Organism: Subsaximicrobium wynnwilliamsii. Proteins placed by automatic annotation (unreviewed entries).

Sub-pathway: 2-amino-4-hydroxy-6-hydroxymethyl-7,8-dihydropteridine diphosphate from 7,8-dihydroneopterin triphosphate
Step 3 of 4: dihydroneopterin aldolase (EC 4.1.2.25). Genes: folB (ESY86_12675, A0A5C6ZEA5)
  7,8-dihydroneopterin = 6-hydroxymethyl-7,8-dihydropterin + glycolaldehyde [RHEA:10540]

Sub-pathway: 7,8-dihydrofolate from 2-amino-4-hydroxy-6-hydroxymethyl-7,8-dihydropteridine diphosphate and 4-aminobenzoate
Step 1 of 2: dihydropteroate synthase (EC 2.5.1.15). Genes: folP (ESY86_04265, A0A5C6ZL91)
  (7,8-dihydropterin-6-yl)methyl diphosphate + 4-aminobenzoate = 7,8-dihydropteroate + diphosphate [RHEA:19949]

Not placed at a step:
Other members. Genes: folK (ESY86_02685, A0A5C6ZM55), ESY86_02560 (A0A5C6ZN33)

Pathway: tetrahydrofolate biosynthesis (cofactor biosynthesis) in Subsaximicrobium wynnwilliamsii.
